EMBL GEMs Marinomonas mediterranea MMB 1: Murein Biosynthesis
Organism: Marinomonas mediterranea MMB 1
12 reactions and 7 genes.
The model file names no subsystems; reactions are grouped by the subsystem or pathway that their identifiers have in BiGG, VMH, KEGG or MetaCyc, so a group may be only a fragment of its pathway.

1. N-Acetylneuraminate pyruvate-lyase (ACNPLYS), EC 2.5.1.56
   N-Acetyl-D-mannosamine + H2O + Phosphoenolpyruvate => N-Acetylneuraminate + Phosphate  (cytosol)
   Genes: WP_013662464.1

2. Murein D,D-carboxypeptidase (murein5p3p) (periplasm) (MDDCP5pp), EC 3.4.16.4
   H2O + Two linked disacharide pentapeptide and tripeptide murein units (uncrosslinked, middle of chain) => D-Alanine + Two linked disacharide tetrapeptide and tripeptide murein units (uncrosslinked, middle of chain)  (periplasm)
   Genes: WP_013660651.1

3. Murein polymerizing transglycosylase (MPTG)
   2 Undecaprenyl-diphospho-N-acetylmuramoyl-(N-acetylglucosamine)-L-ala-D-glu-meso-2,6-diaminopimeloyl-D-ala-D-ala [cytosol] => 2 H+ [cytosol] + 2 Undecaprenyl diphosphate [cytosol] + Two linked disacharide pentapeptide murein units (uncrosslinked, middle of chain) [periplasm]
   Genes: WP_013660272.1 or WP_013662835.1 or (WP_013660272.1 and WP_083799836.1) or (WP_013662835.1 and WP_083799836.1)

4. Murein crosslinking transpeptidase 1A:(A2pm->D-ala) (periplasm) (MCTP1App)
   Two linked disacharide pentapeptide murein units (uncrosslinked, middle of chain) => D-Alanine + Two disacharide linked murein units, pentapeptide crosslinked tetrapeptide (A2pm->D-ala) (middle of chain)  (periplasm)
   Genes: WP_013660272.1 or WP_013660647.1 or WP_013661664.1 or WP_013662835.1

5. Murein D,D-carboxypeptidase (murein5px4p) (periplasm) (MDDCP1pp), EC 3.4.16.4
   H2O + Two disacharide linked murein units, pentapeptide crosslinked tetrapeptide (A2pm->D-ala) (middle of chain) => D-Alanine + Two disacharide linked murein units, tetrapeptide corsslinked tetrapeptide (A2pm->D-ala) (middle of chain)  (periplasm)
   Genes: WP_013660651.1

6. Murein crosslinking transpeptidase 1B:(A2pm->A2pm) (periplasm) (MCTP1Bpp)
   Two linked disacharide pentapeptide murein units (uncrosslinked, middle of chain) => D-Alanyl-D-alanine + Two disacharide linked murein units, pentapeptide corsslinked tripeptide (A2pm->A2pm) (middle of chain)  (periplasm)
   Genes: WP_013660272.1 or WP_013662835.1

7. Murein L,D-carboxypeptidase (murein5px3p) (periplasm) (MLDCP3App), EC 3.4.17.13
   H2O + Two disacharide linked murein units, pentapeptide corsslinked tripeptide (A2pm->A2pm) (middle of chain) => D-Alanyl-D-alanine + Two disacharide linked murein units, tripeptide crosslinked tripeptide (A2pm->A2pm) (middle of chain)  (periplasm)

8. Murein D,D-carboxypeptidase (murein5p5p) (periplasm) (MDDCP3pp), EC 3.4.16.4
   H2O + Two linked disacharide pentapeptide murein units (uncrosslinked, middle of chain) => D-Alanine + Two linked disacharide pentapeptide and tetrapeptide murein units (uncrosslinked, middle of chain)  (periplasm)
   Genes: WP_013660651.1

9. Murein D,D-carboxypeptidase (murein5p4p) (periplasm) (MDDCP4pp), EC 3.4.16.4
   H2O + Two linked disacharide pentapeptide and tetrapeptide murein units (uncrosslinked, middle of chain) => D-Alanine + Two linked disacharide tetrapeptide murein units (uncrosslinked, middle of chain)  (periplasm)
   Genes: WP_013660651.1

10. Murein polymerizing transglycosylase 2 (three linked units) (MPTG2)
   Undecaprenyl-diphospho-N-acetylmuramoyl-(N-acetylglucosamine)-L-ala-D-glu-meso-2,6-diaminopimeloyl-D-ala-D-ala [cytosol] + Two linked disacharide pentapeptide murein units (uncrosslinked, middle of chain) [periplasm] => H+ [cytosol] + Undecaprenyl diphosphate [cytosol] + Three linked disacharide pentapeptide murein units (uncrosslinked, middle of chain) [periplasm]
   Genes: WP_013660272.1 or WP_013662835.1 or (WP_013660272.1 and WP_083799836.1) or (WP_013662835.1 and WP_083799836.1)

11. Murein crosslinking transpeptidase 1A:(A2pm->D-ala) (periplasm) (MCTP2App)
   Three linked disacharide pentapeptide murein units (uncrosslinked, middle of chain) => 2 D-Alanine + Three disacharide linked murein units (pentapeptide crosslinked tetrapeptide (A2pm->D-ala) tetrapeptide corsslinked tetrapeptide (A2pm->D-ala)) (middle of chain)  (periplasm)
   Genes: WP_013660272.1 or WP_013660647.1 or WP_013661664.1 or WP_013662835.1

12. Murein D,D-carboxypeptidase (murein5px4px4p) (periplasm) (MDDCP2pp), EC 3.4.16.4
   H2O + Three disacharide linked murein units (pentapeptide crosslinked tetrapeptide (A2pm->D-ala) tetrapeptide corsslinked tetrapeptide (A2pm->D-ala)) (middle of chain) => D-Alanine + Three disacharide linked murein units (tetrapeptide crosslinked tetrapeptide (A2pm->D-ala) & tetrapeptide corsslinked tetrapeptide (A2pm->D-ala)) (middle of chain)  (periplasm)
   Genes: WP_013660651.1

Genes: WP_013662464.1, WP_013660272.1, WP_013660647.1, WP_013661664.1, WP_013662835.1, WP_013660651.1, WP_083799836.1